# MUC1
Organism: Pan troglodytes

Receptors in cell-cell communication lists:
- ICAM1 (Intercellular adhesion molecule 1): listed by ConnectomeDB2025; inferred from the human pair; PMID 22866263
- SIGLEC9: listed by ConnectomeDB2025; inferred from the human pair; PMID 27595232